A KEGG organism pathway
Organism: Corylus avellana (European hazelnut) (Eukaryotes > Plants > Eudicots > Birch family)
The steps and any description are KEGG's general ones. This genome's genes are matched to them by orthology.

[Interactions and regulation (reference wiring, genes placed by orthology)]
  MOS14/132183342 [TRPO3] binds 132177314 [CPSF6_7]/132174722 [CPSF6_7].
  132177314 [CPSF6_7]/132174722 [CPSF6_7] binds MOS14/132183342 [TRPO3].
  132165584 [RAN] binds 132174079 [XPO1].

[Genes]
  132177088: uncharacterized protein LOC132177088 [K22544; EC 3.1.5.-]
  132180800: uncharacterized protein LOC132180800 isoform X1 [K22544; EC 3.1.5.-]
  132170645: peptidyl-prolyl cis-trans isomerase Pin1 [K09578; EC 5.2.1.8]
  BSH (132185988): chromatin structure-remodeling complex protein BSH isoform X1 [K11648]
  132177314: uncharacterized protein LOC132177314 [K14398]
  132174722: uncharacterized protein LOC132174722 [K14398]
  132183342: transportin MOS14 isoform X1 [K15436]
  MOS14 (132173763): transportin MOS14 [K15436]
  132186082: histone acetyltransferase HAC1-like [K04498; EC 2.3.1.48]
  HAG1 (132165991): histone acetyltransferase GCN5 isoform X1 [K06062; EC 2.3.1.48]
  132177687: cyclin-T1-3-like isoform X1 [K15188]
  CYCT1;3 (132189492): cyclin-T1-3 [K15188]
  132191410: cyclin-T1-4-like [K15188]
  132178770: transcription elongation factor SPT4 homolog 2 [K15171]
  GTA2 (132183800): putative transcription elongation factor SPT5 homolog 1 [K15172]
  132174079: protein EXPORTIN 1A isoform X1 [K14290]
  132165584: GTP-binding nuclear protein Ran-3 [K07936]
  132179109: protein ELC-like [K12183]
  VPS20.2 (132166037): vacuolar protein sorting-associated protein 20 homolog 2-like [K12195]
  SNF7.1 (132164915): vacuolar protein sorting-associated protein 32 homolog 2 [K12194]
  132184549: vacuolar protein sorting-associated protein 32 homolog 2-like [K12194]
  132184550: vacuolar protein sorting-associated protein 32 homolog 2-like [K12194]
  132183582: vacuolar-sorting protein BRO1 [K12200]
  SKD1 (132163601): protein SUPPRESSOR OF K(+) TRANSPORT GROWTH DEFECT 1 [K12196]
  132167674: protein SUPPRESSOR OF K(+) TRANSPORT GROWTH DEFECT 1-like [K12196]

The pathway described above: Viral life cycle - HIV-1 - Corylus avellana (European hazelnut)
KEGG pathway cave03250
Class: Genetic Information Processing > Information processing in viruses
